Organism: Salvia bowleyana
Source: MapMan bin assignment (PLAZA 5.0)

Genes assigned to this bin (1):
- SalBow8G0315

MapMan bin: Nucleotide metabolism > pyrimidines > de novo biosynthesis > CTP synthetase
Identifier: 6.2.1.6
Parent bin: Nucleotide metabolism > pyrimidines > de novo biosynthesis
